Organism: Modicisalibacter ilicicola DSM 19980. Proteins placed by automatic annotation (unreviewed entries).

Member: thymidylate synthase (EC 2.1.1.45). Genes: thyA (SAMN02745148_00213, A0A1M4SSQ0)
  dUMP + (6R)-5,10-methylene-5,6,7,8-tetrahydrofolate = 7,8-dihydrofolate + dTMP [RHEA:12104]

Pathway: dTTP biosynthesis (pyrimidine metabolism) in Modicisalibacter ilicicola DSM 19980.
